Gut microbiome atlas model msp_0583: Histidine metabolism
Organism: unclassified Fournierella (metagenomic species pangenome msp_0583)
7 reactions.
The model file names no subsystems; reactions are grouped by the subsystem or pathway that their identifiers have in BiGG, VMH, KEGG or MetaCyc, so a group may be only a fragment of its pathway.

1. 4-imidazolone-5-propanoate amidohydrolase (rxn01642), EC 3.5.2.7
   H2O + 4-Imidazolone-5-propanoate → N-Formimino-L-glutamate  (cytosol)

2. L-Histidinol-phosphate phosphohydrolase (rxn02160), EC 3.1.3.15
   H2O + L-histidinol-phosphate → Phosphate + H+ + L-Histidinol  (cytosol)

3. 5-Amino-2-oxopentanoate:2-oxoglutarate aminotransferase (rxn02320), EC 2.6.1.9
   2-Oxoglutarate + L-histidinol-phosphate ⇌ L-Glutamate + imidazole acetol-phosphate  (cytosol)

4. Imidazole acetaldehyde:NAD+ oxidoreductase (rxn02853), EC 1.2.1.3
   H2O + NAD + Imidazole acetaldehyde → NADH + 2 H+ + 4-Imidazoleacetate  (cytosol)

5. N-(5'-Phospho-D-ribosylformimino)-5-amino-1- (rxn03175), EC 5.3.1.16
   phosphoribosylformiminoaicar-phosphate ⇌ phosphoribulosylformimino-AICAR-phosphate  (cytosol)

6. Imidazole-glycerol-3-phosphate synthase (rxn03135), EC 2.4.2.-, 4.1.3.-, 4.3.2.10
   L-Glutamine + phosphoribulosylformimino-AICAR-phosphate → L-Glutamate + H+ + D-erythro-imidazol-glycerol-phosphate + AICAR  (cytosol)

7. D-erythro-1-(Imidazol-4-yl)glycerol 3-phosphate hydro-lyase (rxn02473), EC 4.2.1.19
   D-erythro-imidazol-glycerol-phosphate → H2O + imidazole acetol-phosphate  (cytosol)